lipid IVA biosynthesis

Organism: Vitis vinifera
Source: GrapeCyc enzyme list, placed on PMN pathways by enzyme name (computationally predicted pathway/genome database)

Identifier: NAGLIPASYN-PWY
Synonyms: lipid-A-precursor biosynthesis (E. coli)
Pathway class: Lipid IVA Biosynthesis
Linked pathways: UDP-N-acetyl-α-D-glucosamine -> UDP-N-acetyl-D-glucosamine biosynthesis I; lipid IVA (E. coli) -> Kdo transfer to lipid IVA I; a (3R)-3-hydroxytetradecanoyl-[acp] -> palmitate biosynthesis II (bacteria and plants)
Evidence in the reference record: experimental

Summary (from the reference record of this pathway):
Lipid A is a major cell envelop component of Gram-negative bacteria. There is no evidence of existence of lipid A in plants. However many gene homologous of the pathway have been identified from the Arabidopsis genome. It suggests that plants may use a similar pathway in synthesizing structural-similar compounds.

Reactions in order:
1. UDP-N-acetyl-α-D-glucosamine + a (3R)-3-hydroxytetradecanoyl-[acp] => UDP-3-O-[(3R)-3-hydroxymyristoyl]-N-acetyl-α-D-glucosamine + a soluble [acyl-carrier protein] (EC 2.3.1.129; UDPNACETYLGLUCOSAMACYLTRANS-RXN)
   enzyme: UDP-N-acetylglucosamine acyltransferase, encoded by Vitvi11g00198
2. UDP-3-O-[(3R)-3-hydroxymyristoyl]-N-acetyl-α-D-glucosamine + H2O => UDP-3-O-[(3R)-3-hydroxymyristoyl]-α-D-glucosamine + acetate (EC 3.5.1.108; UDPACYLGLCNACDEACETYL-RXN)
   enzyme: UDP-3-O-acyl-N-acetylglucosamine deacetylase, encoded by Vitvi01g00491
3. a (3R)-3-hydroxytetradecanoyl-[acp] + UDP-3-O-[(3R)-3-hydroxymyristoyl]-α-D-glucosamine => UDP-2-N,3-O-bis[(3R)-3-hydroxytetradecanoyl]-α-D-glucosamine + a soluble [acyl-carrier protein] + H+ (EC 2.3.1.191; UDPHYDROXYMYRGLUCOSAMNACETYLTRANS-RXN)
   enzyme: UDP-3-O-(3-hydroxymyristoyl)glucosamine N-acyltransferase, encoded by Vitvi10g00012
4. H2O + UDP-2-N,3-O-bis[(3R)-3-hydroxytetradecanoyl]-α-D-glucosamine => 2 H+ + lipid X (E. coli) + UMP (EC 3.6.1.54; LIPIDXSYNTHESIS-RXN)
   no enzyme is linked to this step in the database
5. lipid X (E. coli) + UDP-2-N,3-O-bis[(3R)-3-hydroxytetradecanoyl]-α-D-glucosamine => lipid A disaccharide (E. coli) + UDP + H+ (EC 2.4.1.182; LIPIDADISACCHARIDESYNTH-RXN)
   enzyme: lipid A disaccharide synthase, encoded by Vitvi12g00459
6. lipid A disaccharide (E. coli) + ATP => lipid IVA (E. coli) + ADP + H+ (EC 2.7.1.130; TETRAACYLDISACC4KIN-RXN)
   enzyme: tetraacyldisaccharide 4'-kinase, encoded by Vitvi19g00512

Genes (5): Vitvi11g00198, Vitvi01g00491, Vitvi10g00012, Vitvi12g00459, Vitvi19g00512
